L-cysteine biosynthesis in Halanaerobium saccharolyticum subsp. saccharolyticum DSM 6643

Class: Amino-acid biosynthesis. Proteins placed by automatic annotation (unreviewed entries).

Sub-pathway: L-cysteine from L-serine
Step 1 of 2: serine O-acetyltransferase (EC 2.3.1.30). Genes: HSACCH_01715 (M5EFG9)
  L-serine + acetyl-CoA = O-acetyl-L-serine + CoA [RHEA:24560]
Step 2 of 2: cysteine synthase (EC 2.5.1.47). Genes: HSACCH_01720 (M5EFH4)
  O-acetyl-L-serine + hydrogen sulfide = L-cysteine + acetate [RHEA:14829]
